Fatty acid beta-oxidation in Toxocara canis

Class: Lipid metabolism. Proteins placed by automatic annotation (unreviewed entries).

Member: carnitine O-palmitoyltransferase (EC 2.3.1.21). Genes: A0A183UW21
  (R)-carnitine + hexadecanoyl-CoA = O-hexadecanoyl-(R)-carnitine + CoA [RHEA:12661]
Member: enoyl-CoA hydratase (EC 4.2.1.17); 3-hydroxyacyl-CoA dehydrogenase (EC 1.1.1.35); long-chain-3-hydroxyacyl-CoA dehydrogenase (EC 1.1.1.211). Genes: HADHA (Tcan_11459, A0A0B2V6D4)
  a (3S)-3-hydroxyacyl-CoA = a (2E)-enoyl-CoA + H2O [RHEA:16105]
  a (3S)-3-hydroxyacyl-CoA + NAD(+) = a 3-oxoacyl-CoA + NADH + H(+) [RHEA:22432]
  a 4-saturated-(3S)-3-hydroxyacyl-CoA = a (3E)-enoyl-CoA + H2O [RHEA:20724]
  (3S)-hydroxyhexadecanoyl-CoA + NAD(+) = 3-oxohexadecanoyl-CoA + NADH + H(+) [RHEA:31159]
  (3S)-hydroxydecanoyl-CoA + NAD(+) = 3-oxodecanoyl-CoA + NADH + H(+) [RHEA:31187]
  (3S)-hydroxyhexadecanoyl-CoA = (2E)-hexadecenoyl-CoA + H2O [RHEA:31163]
  (3S)-hydroxyoctanoyl-CoA + NAD(+) = 3-oxooctanoyl-CoA + NADH + H(+) [RHEA:31195]
  (3S)-3-hydroxydodecanoyl-CoA + NAD(+) = 3-oxododecanoyl-CoA + NADH + H(+) [RHEA:31179]
  (3S)-hydroxytetradecanoyl-CoA + NAD(+) = 3-oxotetradecanoyl-CoA + NADH + H(+) [RHEA:31167]
  (3S)-3-hydroxydodecanoyl-CoA = (2E)-dodecenoyl-CoA + H2O [RHEA:31075]
  (3S)-hydroxyoctanoyl-CoA = (2E)-octenoyl-CoA + H2O [RHEA:31199]
  1'-[1,2-di-(9Z,12Z-octadecadienoyl)-sn-glycero-3-phospho]-3'-[1-(9Z,12Z-octadecadienoyl)-sn-glycero-3-phospho]-glycerol + (9Z,12Z)-octadecadienoyl-CoA = 1',3'-bis-[1,2-di-(9Z,12Z-octadecadienoyl)-sn-glycero-3-phospho]-glycerol + CoA [RHEA:43672]
  a long-chain (3S)-3-hydroxy fatty acyl-CoA + NAD(+) = a long-chain 3-oxo-fatty acyl-CoA + NADH + H(+) [RHEA:52656]
  1'-[1,2-di-(9Z,12Z-octadecadienoyl)-sn-glycero-3-phospho]-3'-[1-(9Z,12Z-octadecadienoyl)-sn-glycero-3-phospho]-glycerol + hexadecanoyl-CoA = 1'-[1,2-di-(9Z,12Z-octadecadienoyl)-sn-glycero-3-phospho]-3'-[1-(9Z,12Z-octadecadienoyl)-2-hexadecanoyl-sn-glycero-3-phospho]-glycerol + CoA [RHEA:43680]
  1'-[1,2-di-(9Z,12Z-octadecadienoyl)-sn-glycero-3-phospho]-3'-[1-(9Z,12Z-octadecadienoyl)-sn-glycero-3-phospho]-glycerol + (9Z)-octadecenoyl-CoA = 1'-[1,2-di-(9Z,12Z-octadecadienoyl)-sn-glycero-3-phospho]-3'-[1-(9Z,12Z-octadecadienoyl)-2-(9Z-octadecenoyl)-sn-glycero-3-phospho]-glycerol + CoA [RHEA:43676]
Member: enoyl-CoA hydratase (EC 4.2.1.17); 3-hydroxyacyl-CoA dehydrogenase (EC 1.1.1.35); long-chain-3-hydroxyacyl-CoA dehydrogenase (EC 1.1.1.211). Genes: A0A183UMY6
  a (3S)-3-hydroxyacyl-CoA = a (2E)-enoyl-CoA + H2O [RHEA:16105]
  a (3S)-3-hydroxyacyl-CoA + NAD(+) = a 3-oxoacyl-CoA + NADH + H(+) [RHEA:22432]
  a 4-saturated-(3S)-3-hydroxyacyl-CoA = a (3E)-enoyl-CoA + H2O [RHEA:20724]
  (3S)-hydroxyhexadecanoyl-CoA + NAD(+) = 3-oxohexadecanoyl-CoA + NADH + H(+) [RHEA:31159]
  (3S)-hydroxydecanoyl-CoA + NAD(+) = 3-oxodecanoyl-CoA + NADH + H(+) [RHEA:31187]
  (3S)-hydroxyoctanoyl-CoA + NAD(+) = 3-oxooctanoyl-CoA + NADH + H(+) [RHEA:31195]
  (3S)-hydroxyhexadecanoyl-CoA = (2E)-hexadecenoyl-CoA + H2O [RHEA:31163]
  (3S)-3-hydroxydodecanoyl-CoA = (2E)-dodecenoyl-CoA + H2O [RHEA:31075]
  (3S)-hydroxyoctanoyl-CoA = (2E)-octenoyl-CoA + H2O [RHEA:31199]
  (3S)-3-hydroxydodecanoyl-CoA + NAD(+) = 3-oxododecanoyl-CoA + NADH + H(+) [RHEA:31179]
  (3S)-hydroxytetradecanoyl-CoA + NAD(+) = 3-oxotetradecanoyl-CoA + NADH + H(+) [RHEA:31167]
  1'-[1,2-di-(9Z,12Z-octadecadienoyl)-sn-glycero-3-phospho]-3'-[1-(9Z,12Z-octadecadienoyl)-sn-glycero-3-phospho]-glycerol + hexadecanoyl-CoA = 1'-[1,2-di-(9Z,12Z-octadecadienoyl)-sn-glycero-3-phospho]-3'-[1-(9Z,12Z-octadecadienoyl)-2-hexadecanoyl-sn-glycero-3-phospho]-glycerol + CoA [RHEA:43680]
  1'-[1,2-di-(9Z,12Z-octadecadienoyl)-sn-glycero-3-phospho]-3'-[1-(9Z,12Z-octadecadienoyl)-sn-glycero-3-phospho]-glycerol + (9Z)-octadecenoyl-CoA = 1'-[1,2-di-(9Z,12Z-octadecadienoyl)-sn-glycero-3-phospho]-3'-[1-(9Z,12Z-octadecadienoyl)-2-(9Z-octadecenoyl)-sn-glycero-3-phospho]-glycerol + CoA [RHEA:43676]
  a long-chain (3S)-3-hydroxy fatty acyl-CoA + NAD(+) = a long-chain 3-oxo-fatty acyl-CoA + NADH + H(+) [RHEA:52656]
  1'-[1,2-di-(9Z,12Z-octadecadienoyl)-sn-glycero-3-phospho]-3'-[1-(9Z,12Z-octadecadienoyl)-sn-glycero-3-phospho]-glycerol + (9Z,12Z)-octadecadienoyl-CoA = 1',3'-bis-[1,2-di-(9Z,12Z-octadecadienoyl)-sn-glycero-3-phospho]-glycerol + CoA [RHEA:43672]
Member. Genes: HADHA (Tcan_10353, A0A0B2VVZ8), A0A183UDV3
  (3S)-hydroxyhexadecanoyl-CoA + NAD(+) = 3-oxohexadecanoyl-CoA + NADH + H(+) [RHEA:31159]
  (3S)-hydroxydecanoyl-CoA + NAD(+) = 3-oxodecanoyl-CoA + NADH + H(+) [RHEA:31187]
  (3S)-hydroxyhexadecanoyl-CoA = (2E)-hexadecenoyl-CoA + H2O [RHEA:31163]
Member. Genes: cpt2 (Tcan_05235, A0A0B2V5F1), CROT (Tcan_03715, A0A0B2VCC2), cha-1 (Tcan_05642, A0A0B2VTI9), A0A183UWF9, A0A183VDB4
  4,8-dimethylnonanoyl-CoA + (R)-carnitine = O-4,8-dimethylnonanoyl-(R)-carnitine + CoA [RHEA:44860]
Member. Genes: Ech1 (Tcan_05498, A0A0B2VH57), A0A183TWQ4
  (3E,5Z,8Z,11Z,14Z)-eicosapentaenoyl-CoA = (2E,4E,8Z,11Z,14Z)-eicosapentaenoyl-CoA [RHEA:45224]
  (3E,5Z)-octadienoyl-CoA = (2E,4E)-octadienoyl-CoA [RHEA:45244]
